Valine, leucine and isoleucine biosynthesis in Collinsella vaginalis
Subsystem of 1870987.3 (emmamglass/ProbioticsAndWomensHealth), a genome-scale metabolic model of Collinsella vaginalis. It holds 4 reactions and 2 genes.
The model file names no subsystems; reactions are grouped by the subsystem or pathway that their identifiers have in BiGG, VMH, KEGG or MetaCyc, so a group may be only a fragment of its pathway.
The model names genes by KEGG entries, such as byl:A4V09_20415. These are probably homologs, not this organism's own genes.

reaction | equation | compartment | EC | gene rule | PMID
rxn27818_c: Dihydroxy-Acid Dehydratase | 2,3-Dihydroxy-3-methylvalerate → H2O + 3MOP | cytosol | 4.2.1.9 | byl:A4V09_20415 | -
rxn35527_c: (R)-2,3-Dihydroxy-3-methylbutanoate hydro-lyase | (2R)-2,3-dihydroxy-3-methylbutanoate → H2O + 3-Methyl-2-oxobutanoate | cytosol | 4.2.1.9 | byl:A4V09_20415 | -
rxn29946_c: Valine--Pyruvate Aminotransferase | Pyruvate + L-Valine ⇌ L-Alanine + 3-Methyl-2-oxobutanoate | cytosol | 2.6.1.66 | pcat:Pcatena_13930 | -
rxn08043_c: Pyruvate:2-Oxobutanoate Acetaldehydetransferase (Decarboxylating) | Pyruvate + H+ + 2-Oxobutyrate ⇌ CO2 + 2-Aceto-2-hydroxybutanoate | cytosol | 2.2.1.6 | - | -